Zymoseptoria_brevis_gca_000966595.ASM96659v1-M-810.5470989025257 (icakin/zt-temperature-prothioconazole): Folate biosynthesis
Organism: Zymoseptoria brevis
8 reactions and 8 genes.
The model file names no subsystems; reactions are grouped by the subsystem or pathway that their identifiers have in BiGG, VMH, KEGG or MetaCyc, so a group may be only a fragment of its pathway.

1. chorismate:L-glutamine aminotransferase (2.6.1.85)
   chorismate(2-) + L-glutamine zwitterion → 4-amino-4-deoxychorismate(1-) + L-glutamate  (cytosol)
   Genes: KJX98968

2. 4-amino-4-deoxychorismate pyruvate-lyase (4.1.3.38)
   4-amino-4-deoxychorismate(1-) → 4-aminobenzoate + H+ + pyruvate  (cytosol)
   Genes: KJY00603 or KJY01762

3. 6-(hydroxymethyl)-7.8-dihydropterin:4-aminobenzoate 2-amino-4-hydroxydihydropteridine-6-methenyltransferase (2.5.1.15)
   2-amino-6-(hydroxymethyl)-7,8-dihydropteridin-4-one + 4-aminobenzoate → 7,8-dihydropteroate + H2O  (cytosol)
   Genes: KJX92193

4. 7.8-dihydropteroate:L-glutamate ligase (ADP-forming) (6.3.2.12|6.3.2.17)
   ATP(4-) + 7,8-dihydropteroate + L-glutamate → ADP(3-) + dihydrofolate(2-) + H+ + phosphate  (cytosol)
   Genes: KJX92798

5. Tetrahydrofolate:L-glutamate gamma-ligase (ADP-forming) (6.3.2.17)
   ATP(4-) + L-glutamate + tetrahydropteroyl di-L-glutamate → ADP(3-) + H+ + phosphate + tetrahydropteroyltri-L-glutamate(4-)  (cytosol)
   Genes: KJX98654

6. Tetrahydrofolate:L-glutamate gamma-ligase (ADP-forming) (6.3.2.17)
   ATP(4-) + L-glutamate + (6S)-5,6,7,8-tetrahydrofolate → ADP(3-) + H+ + phosphate + tetrahydropteroyl di-L-glutamate  (cytosol)
   Genes: KJX98654

7. 7,8-dihydroneopterin-3'-triphosphate phosphohydrolase (alkaline optimum) (3.6.1.-), EC 3.1.3.1, 3.1.3.54, 3.1.7.6
   7,8-dihydroneopterin 3'-triphosphate(4-) + 3 H2O → 7,8-dihydroneopterin + 3 phosphate + 2 H+  (cytosol)
   Genes: KJX93820 or KJY00786

8. 7,8-dihydroneopterin glycolaldehyde-lyase [6-(hydroxymethyl)-7,8-dihydropterin-forming] (4.1.2.25)
   7,8-dihydroneopterin → 2-amino-6-(hydroxymethyl)-7,8-dihydropteridin-4-one + glycolaldehyde  (cytosol)
   Genes: KJX92193

Genes: KJX92193, KJX98968, KJX93820, KJY00786, KJY00603, KJY01762, KJX92798, KJX98654